# Cellular respiration > tricarboxylic acid cycle > isocitrate dehydrogenase heterodimer > regulatory component

Organism: Oryza sativa Japonica Group
Source: MapMan bin assignment (MapMan store resource 541)

Genes assigned to this bin (2):
- LOC4329858 (isocitrate dehydrogenase [NAD] regulatory subunit 1, mitochondrial)
- LOC4336169 (isocitrate dehydrogenase [NAD] regulatory subunit 1, mitochondrial)

Identifier: 2.3.3.2
Parent bin: Cellular respiration > tricarboxylic acid cycle > isocitrate dehydrogenase heterodimer
